Organism: Cryobacterium tagatosivorans. Proteins placed by automatic annotation (unreviewed entries).

Sub-pathway: 4-amino-2-methyl-5-diphosphomethylpyrimidine from 5-amino-1-(5-phospho-D-ribosyl)imidazole
Step 2 of 3: hydroxymethylpyrimidine kinase (EC 2.7.1.49); phosphooxymethylpyrimidine kinase (EC 2.7.4.7). Genes: thiD (E3O23_10195, A0A4R8UEL7), E3O23_00375 (A0A4R8UHX9), thiD (E3O23_02560, A0A4R8UIA6), thiD (E3O23_00750, A0A4R8UIZ7)
  4-amino-5-hydroxymethyl-2-methylpyrimidine + ATP = 4-amino-2-methyl-5-(phosphooxymethyl)pyrimidine + ADP + H(+) [RHEA:23096]
  4-amino-2-methyl-5-(phosphooxymethyl)pyrimidine + ATP = 4-amino-2-methyl-5-(diphosphooxymethyl)pyrimidine + ADP [RHEA:19893]

Sub-pathway: 4-methyl-5-(2-phosphoethyl)-thiazole from 5-(2-hydroxyethyl)-4-methylthiazole
Step 1 of 1: hydroxyethylthiazole kinase (EC 2.7.1.50). Genes: thiM (E3O23_10185, A0A4R8UDH6)
  5-(2-hydroxyethyl)-4-methylthiazole + ATP = 4-methyl-5-(2-phosphooxyethyl)-thiazole + ADP + H(+) [RHEA:24212]

Sub-pathway: thiamine phosphate from 4-amino-2-methyl-5-diphosphomethylpyrimidine and 4-methyl-5-(2-phosphoethyl)-thiazole
Step 1 of 1: thiamine phosphate synthase (EC 2.5.1.3). Genes: thiE (E3O23_10190, A0A4R8UFC9)
  2-[(2R,5Z)-2-carboxy-4-methylthiazol-5(2H)-ylidene]ethyl phosphate + 4-amino-2-methyl-5-(diphosphooxymethyl)pyrimidine + 2 H(+) = thiamine phosphate + CO2 + diphosphate [RHEA:47844]
  4-methyl-5-(2-phosphooxyethyl)-thiazole + 4-amino-2-methyl-5-(diphosphooxymethyl)pyrimidine + H(+) = thiamine phosphate + diphosphate [RHEA:22328]
  2-(2-carboxy-4-methylthiazol-5-yl)ethyl phosphate + 4-amino-2-methyl-5-(diphosphooxymethyl)pyrimidine + 2 H(+) = thiamine phosphate + CO2 + diphosphate [RHEA:47848]
Step 1 of 1: thiamine phosphate synthase (EC 2.5.1.3). Genes: thiE (E3O23_00370, A0A4V3I6W8)
  2-(2-carboxy-4-methylthiazol-5-yl)ethyl phosphate + 4-amino-2-methyl-5-(diphosphooxymethyl)pyrimidine + 2 H(+) = thiamine phosphate + CO2 + diphosphate [RHEA:47848]
  2-[(2R,5Z)-2-carboxy-4-methylthiazol-5(2H)-ylidene]ethyl phosphate + 4-amino-2-methyl-5-(diphosphooxymethyl)pyrimidine + 2 H(+) = thiamine phosphate + CO2 + diphosphate [RHEA:47844]
  4-methyl-5-(2-phosphooxyethyl)-thiazole + 4-amino-2-methyl-5-(diphosphooxymethyl)pyrimidine + H(+) = thiamine phosphate + diphosphate [RHEA:22328]

Sub-pathway: thiamine diphosphate from thiamine phosphate
Step 1 of 1: thiamine-phosphate kinase (EC 2.7.4.16). Genes: thiL (E3O23_14120, A0A4R8UEB6)
  thiamine phosphate + ATP = thiamine diphosphate + ADP [RHEA:15913]

Not placed at a step:
Member: glycine oxidase (EC 1.4.3.19). Genes: thiO (E3O23_00365, A0A4R8UK59)
  glycine + O2 + H2O = glyoxylate + H2O2 + NH4(+) [RHEA:11532]
Member: thiazole synthase (EC 2.8.1.10). Genes: thiG (E3O23_00355, A0A4R8UJF3)
  [ThiS sulfur-carrier protein]-C-terminal-Gly-aminoethanethioate + 2-iminoacetate + 1-deoxy-D-xylulose 5-phosphate = [ThiS sulfur-carrier protein]-C-terminal Gly-Gly + 2-[(2R,5Z)-2-carboxy-4-methylthiazol-5(2H)-ylidene]ethyl phosphate + 2 H2O + H(+) [RHEA:26297]

Pathway: thiamine diphosphate biosynthesis (cofactor biosynthesis) in Cryobacterium tagatosivorans.
